Phaseic acid biosynthesis

Organism: Brassica oleracea
Source: Plant Reactome R-BOL-1119609; GO: phaseic acid biosynthetic process (GO:0010379)

Inferred computationally, by protein orthology, from the curated rice pathway; names of forms and residue numbers follow that pathway's proteins.

Part of: Secondary metabolism

Steps:

1. (+)-abscisic acid 8'-hydroxylase
Reaction: ABA + NADPH + H+ + O2 → 8'-hydroxyabscisate + NADP+ + H2O
Compartment: cytosol
Enzyme or catalyst: (+)-abscisic acid 8'-hydroxylase, (+)-abscisic acid 8'-hydroxylase activity (EC 1.14.14.137)
Where:
  ABA = (+)-abscisate
  (+)-abscisic acid 8'-hydroxylase = any of Homologues of cytochrome P450 (LOC_OS02G47470.1), Homologues of cytochrome P450 (LOC_OS09G28390.1)
  Homologues of cytochrome P450 (LOC_OS02G47470.1) = any of LOC106322586, LOC106292604, LOC106301431, LOC106304342, LOC106319075
  Homologues of cytochrome P450 (LOC_OS09G28390.1) = any of LOC106344046, LOC106332542

Genes (7): LOC106292604, LOC106301431, LOC106304342, LOC106319075, LOC106322586, LOC106332542, LOC106344046